Pathway: Cyanoamino acid metabolism - Sporolactobacillus terrae
KEGG pathway stea00460
Organism: Sporolactobacillus terrae (Prokaryotes > Bacteria > Bacilli > Sporolactobacillus)
The steps and any description are KEGG's general ones. This genome's genes are matched to them by orthology.
Class: Metabolism > Metabolism of other amino acids

Reactions:
  Formamide => Ammonia. Formamide + H2O <=> Formate + Ammonia (R00524, EC 3.5.1.49). Catalysed by formamidase: amiF (C0679_02600).
  L-Asparagine => L-Aspartate. L-Asparagine + H2O <=> L-Aspartate + Ammonia (R00485, EC 3.5.1.1). Catalysed by L-asparaginase: C0679_01830.
  3-Cyano-L-alanine => gamma-Glutamyl-beta-cyanoalanine. 3-Cyano-L-alanine + L-Glutamate <=> gamma-Glutamyl-beta-cyanoalanine + H2O (R03970, EC 2.3.2.2). Catalysed by gamma-glutamyltranspeptidase / glutathione hydrolase: C0679_14165.
  3-Aminopropiononitrile => gamma-Glutamyl-beta-aminopropiononitrile. 3-Aminopropiononitrile + L-Glutamate <=> gamma-Glutamyl-beta-aminopropiononitrile + H2O (R03971, EC 2.3.2.2). Catalysed by gamma-glutamyltranspeptidase / glutathione hydrolase: C0679_14165.
  Glycine <=> L-Serine. 5,10-Methylenetetrahydrofolate + Glycine + H2O <=> Tetrahydrofolate + L-Serine (R00945, EC 2.1.2.1). Catalysed by glycine hydroxymethyltransferase: C0679_14255.
